Secondary metabolism > betaines > glycinebetaine biosynthesis
Brassica oleracea, MapMan bin assignment (PLAZA 5.0)

Identifier: 9.3.1
Parent bin: Secondary metabolism > betaines
Child terms with annotated genes: Secondary metabolism > betaines > glycinebetaine biosynthesis > choline monooxygenase (1); Secondary metabolism > betaines > glycinebetaine biosynthesis > betaine-aldehyde dehydrogenase (2)

Secondary metabolism > betaines > glycinebetaine biosynthesis > choline monooxygenase (1):
BolC7t46201H

Secondary metabolism > betaines > glycinebetaine biosynthesis > betaine-aldehyde dehydrogenase (2):
- BolC3t18934H
- BolC6t38422H
